# Homologous recombination - Zhongshania aliphaticivorans
KEGG pathway zal03440
Organism: Zhongshania aliphaticivorans (Prokaryotes > Bacteria > other Gammaproteobacteria > Zhongshania)
Projected from a reference pathway through KEGG orthologs, so not all of it need apply to this organism.
Only part of this genome's gene assignments is listed here.
Class: Genetic Information Processing > Replication and repair

## Genes
  AZF00_03500: polyribonucleotide nucleotidyltransferase [K00962; EC 2.7.7.8]
  AZF00_05610: crossover junction endodeoxyribonuclease RuvC [K01159; EC 3.1.21.10]
  AZF00_04210: replicative DNA helicase [K02314; EC 5.6.2.3]
  AZF00_13755: DNA primase [K02316; EC 2.7.7.101]
  AZF00_12420: DNA polymerase III subunit alpha [K02337; EC 2.7.7.7]
  AZF00_18715: DNA polymerase III subunit beta [K02338; EC 2.7.7.7]
  AZF00_11180: hypothetical protein [K02339; EC 2.7.7.7]
  AZF00_15005: hypothetical protein [K02340; EC 2.7.7.7]
  AZF00_09495: hypothetical protein [K02341; EC 2.7.7.7]
  AZF00_06485: hypothetical protein [K02342; EC 2.7.7.7]
  AZF00_09195: DNA polymerase III subunit epsilon [K02342; EC 2.7.7.7]
  AZF00_12725: DNA polymerase III subunit epsilon [K02342; EC 2.7.7.7]
  AZF00_07695: DNA polymerase III subunit gamma\/tau [K02343; EC 2.7.7.7]
  ruvB (AZF00_05620): ATP-dependent DNA helicase RuvB [K03551; EC 5.6.2.4]
  AZF00_07210: hypothetical protein [K03584]
  AZF00_11335: ATP-dependent DNA helicase RecQ [K03654; EC 5.6.2.4]
  AZF00_18000: ATP-dependent DNA helicase RecG [K03655; EC 5.6.2.4]
  AZF00_04665: hypothetical protein [K03657; EC 5.6.2.4]
  uvrD (AZF00_18100): DNA helicase II [K03657; EC 5.6.2.4]
  AZF00_16940: primosomal protein N' [K04066; EC 5.6.2.4]
  recR (AZF00_07705): recombination protein RecR [K06187]
  AZF00_00370: hypothetical protein [K16898; EC 5.6.2.4, 3.1.-.-]
  AZF00_00365: hypothetical protein [K16899; EC 5.6.2.4, 3.1.-.-]
